Organism: Solanum tuberosum
Source: MapMan bin assignment (PLAZA 5.0)

Oxidase (3):
LOC102582456, LOC102586137, PGSC0003DMG400008498

MapMan bin: Redox homeostasis > ascorbate-based redox regulation > ascorbate metabolism > L-gulose and D-gluconorate biosynthesis pathways
Identifier: 10.5.6.2
Parent bin: Redox homeostasis > ascorbate-based redox regulation > ascorbate metabolism
Child terms with annotated genes: Redox homeostasis > ascorbate-based redox regulation > ascorbate metabolism > L-gulose and D-gluconorate biosynthesis pathways > L-gulono-1,4-lactone oxidase (GULLO) (3)
